2740518.4 (emmamglass/ProbioticsAndWomensHealth): Methane metabolism
Organism: Pseudomonas faucium
11 reactions and 16 genes.
The model file names no subsystems; reactions are grouped by the subsystem or pathway that their identifiers have in BiGG, VMH, KEGG or MetaCyc, so a group may be only a fragment of its pathway.
The model names genes by KEGG entries, such as aji:C0Z10_10315. These are probably homologs, not this organism's own genes.

reaction | equation | compartment | EC | gene rule | PMID
5,10-methylenetetrahydromethanopterin:glycine hydroxymethyltransferase | H4MPT + L-Serine <=> 5,10-Methylenetetrahydromethanopterin + H2O + Glycine | cytosol | 2.1.2.-, 2.1.2.1 | aji:C0Z10_10315 or ppu:PP_0322 or ppw:PputW619_4513 | -
Methylamine:L-glutamate N-methyltransferase | L-Glutamate + Methanamine <=> N-Methyl-L-glutamate + NH3 | cytosol | 2.1.1.21 | tee:Tel_14685 or cgc:Cyagr_1907 | -
RXN-2962 | S-(Hydroxymethyl)glutathione + NAD <=> S-Formylglutathione + NADH + H+ | cytosol | 1.-.-.-, 1.1.1.284 | carg:RSJ17_17045 or pmos:O165_017245 | -
S-FORMYLGLUTATHIONE-HYDROLASE-RXN | H2O + S-Formylglutathione <=> GSH + Formate + H+ | cytosol | 3.1.2.12 | psv:PVLB_19360 or aak:AA2016_1682 | -
Formate dehydrogenase (NADP+) | NADP + Formate => NADPH + CO2 | cytosol | 1.17.1.10, 1.2.1.43 | gbm:Gbem_0660 | -
N,N,N-Trimethylamine,Nadph:Oxygen Oxidoreductase (N-Oxide-Forming) | (CH3)3N + NADH + O2 => (CH3)3NO + H2O + NAD | cytosol | 1.14.13.148, 1.14.13.8 | pput:L483_19090 | -
Coenzyme B:coenzyme M:methanophenazine oxidoreductase | CoM-S-S-CoB + Dihydromethanophenazine <=> HTP + Methanophenazine + CoM | cytosol | 1.8.98.1 | tmp:F9Y86_13675 | -
L-glutamate:coenzyme gamma-F420-2 (ADP-forming) | Coenzyme F420 + ATP + L-Glutamate => 5-O-({[(2S)-1-{[(1S)-1-carboxylato-4-{[(1S)-1-carboxylato-4-{[(1S)-1,3-dicarboxylatopropyl]amino}-4-oxobutyl]amino}-4-oxobutyl]amino}-1-oxopropan-2-yl]oxy}phosphinato)-1-deoxy-1-(8-hydroxy-2,4-dioxo-2H-pyrimido[4,5-b]quinolin-3-id-10(4H)-yl)-D-ribitol + ADP + Phosphate + H+ | cytosol | 6.3.2.32 | fpl:Ferp_2172 | -
carbon-monoxide,water:ferredoxin oxidoreductase | CO2 + 3 H+ + Reducedferredoxin <=> CO + H2O + Oxidizedferredoxin | cytosol | 1.2.7.4 | mmd:GYY_08350 | -
Fructose-Bisphosphate Aldolase, Putative | Glycerone-phosphate + Glyceraldehyde3-phosphate <=> D-fructose-1,6-bisphosphate | cytosol | 4.1.2.13 | ppw:PputW619_0506 | -
Fructose-1,6-Bisphosphatase, Putative / D-Fructose-1,6-Bisphosphate 1-Phosphohydrolase, Putative / Fbpase, Putative | H2O + D-fructose-1,6-bisphosphate <=> Phosphate + D-fructose-6-phosphate | cytosol | 3.1.3.11 | ppw:PputW619_0423 | -